Nutrient uptake > metal homeostasis > reduction-based strategy uptake > metal ion-chelate reductase (FRO)
Chenopodium quinoa, MapMan bin assignment (PLAZA 5.0)

Identifier: 25.4.1.1
Parent bin: Nutrient uptake > metal homeostasis > reduction-based strategy uptake

Genes assigned to this bin (9):
AUR62021134 AUR62022598 AUR62031408 AUR62032510 AUR62042817 LOC110693851 LOC110700333 LOC110714553 LOC110727583
